Pathway: Protein processing in endoplasmic reticulum - Carassius auratus (goldfish)
KEGG pathway caua04141
Organism: Carassius auratus (goldfish) (Eukaryotes > Animals > Fishes > Cypriniformes)
The steps and any description are KEGG's general ones. This genome's genes are matched to them by orthology.
Class: Genetic Information Processing > Folding, sorting and degradation

Interactions and regulation (reference wiring, genes placed by orthology):
  sec13/113070588 [SEC13] binds 113060841 [SEC23]/113055979 [SEC24] and sar1aa group (sar1aa, 113063788 [SAR1], 113074864 [SAR1], 113096132 [SAR1]).
  ero1b activates p4hb group (p4hb, pdia4, pdia6, txndc5, 113098347 [PDIA1], 113066020 [PDIA4], 113062826 [PDIA6], 113066120 [TXNDC5]).
  bcap31/113074150 [BCAP31] binds the complex of ssr1/113042684 [SSR1] + sec61a1b group (sec61a1b, sec61g, 113050376 [SEC61A], 113116634 [SEC61B], 113066025 [SEC61G]).
  ubxn8/113092570 [UBXN2A] binds vcp/113050430 [VCP]/113078142 [VCP].
  113055989 [NPLOC4]/113056025 [NPLOC4]/113111653 [NPLOC4] binds vcp/113050430 [VCP]/113078142 [VCP] and ufd1l/113052757 [UFD1].
  113057055 [EIF2AK3]/113112896 [EIF2AK3] activates 113041580 [NFE2L2] group (113041580 [NFE2L2], 113050832 [NFE2L2], 113053557 [NFE2L2], 113065741 [NFE2L2], 113092768 [NFE2L2], 113109092 [NFE2L2]).
  113041580 [NFE2L2] group activates ddit3/113102263 [DDIT3]/113102985 [DDIT3].
  wfs1a/wfs1b inhibits 113119112 [ATF6B].
  113119112 [ATF6B] activates ddit3/113102263 [DDIT3]/113102985 [DDIT3].
  ern1 group (ern1, ern2, 113044526 [ERN1], 113050786 [ERN1], 113053343 [ERN1]) activates traf2b group (traf2b, 113049036 [TRAF2], 113049861 [TRAF2], 113068008 [TRAF2], 113073269 [TRAF2], 113073664 [TRAF2], 113074058 [TRAF2]).
  traf2b group activates 113037674 [MAP3K5]/113063497 [MAP3K5]/113115999 [MAP3K5].
  113037674 [MAP3K5]/113063497 [MAP3K5]/113115999 [MAP3K5] activates 113064198 [MAP2K7]/113079021 [MAP2K7]/113098179 [MAP2K7].
  113064198 [MAP2K7]/113079021 [MAP2K7]/113098179 [MAP2K7] activates mapk8b group (mapk8b, mapk8a, mapk10, 113038415 [JNK], 113038881 [JNK], 113064006 [JNK], 113112062 [JNK], 113112557 [JNK]).
  baxb group (baxb, bax, 113045952 [BAX], 113047019 [BAX], 113047208 [BAX], 113047209 [BAX], 113051791 [BAX], zgc:153993) activates capn1b group (capn1b, 113038493 [CAPN1], 113039946 [CAPN1], 113060509 [CAPN1], 113092341 [CAPN1], 113096694 [CAPN1], 113105416 [CAPN1], 113105862 [CAPN1], 113112425 [CAPN1], 113117053 [CAPN1], 113039948 [CAPN2], 113039949 [CAPN2], 113039950 [CAPN2], 113039951 [CAPN2], 113065066 [CAPN2], 113065067 [CAPN2], 113065139 [CAPN2], 113065999 [CAPN2], 113092354 [CAPN2], 113112426 [CAPN2]).
  atf4 group (atf4, 113044626 [ATF4], 113046737 [ATF4], 113089994 [ATF4]) activates ddit3/113102263 [DDIT3]/113102985 [DDIT3].

Genes:
  113109480: mannosyl-oligosaccharide glucosidase-like [K01228; EC 3.2.1.106]
  113037899: mannosyl-oligosaccharide 1,2-alpha-mannosidase IA-like [K01230; EC 3.2.1.113]
  113053412: mannosyl-oligosaccharide 1,2-alpha-mannosidase IB [K01230; EC 3.2.1.113]
  113059600: mannosyl-oligosaccharide 1,2-alpha-mannosidase IC-like [K01230; EC 3.2.1.113]
  113075023: mannosyl-oligosaccharide 1,2-alpha-mannosidase IA-like [K01230; EC 3.2.1.113]
  113082673: mannosyl-oligosaccharide 1,2-alpha-mannosidase IC-like [K01230; EC 3.2.1.113]
  man1a1 (113094918): mannosyl-oligosaccharide 1,2-alpha-mannosidase IA-like [K01230; EC 3.2.1.113]
  113099335: mannosyl-oligosaccharide 1,2-alpha-mannosidase IA-like isoform X1 [K01230; EC 3.2.1.113]
  man1a2 (113108537): mannosyl-oligosaccharide 1,2-alpha-mannosidase IB [K01230; EC 3.2.1.113]
  113108566: mannosyl-oligosaccharide 1,2-alpha-mannosidase IB-like [K01230; EC 3.2.1.113]
  113115753: mannosyl-oligosaccharide 1,2-alpha-mannosidase IA-like [K01230; EC 3.2.1.113]
  113038493: calpain-1 catalytic subunit-like isoform X1 [K01367; EC 3.4.22.52]
  113039946: calpain-1 catalytic subunit-like [K01367; EC 3.4.22.52]
  113060509: calpain-1 catalytic subunit-like [K01367; EC 3.4.22.52]
  capn1b (113065137): calpain-1 catalytic subunit-like isoform X1 [K01367; EC 3.4.22.52]
  113092341: calpain-1 catalytic subunit-like isoform X1 [K01367; EC 3.4.22.52]
  113096694: calpain-1 catalytic subunit-like [K01367; EC 3.4.22.52]
  113105416: calpain-1 catalytic subunit-like [K01367; EC 3.4.22.52]
  113105862: calpain-1 catalytic subunit-like [K01367; EC 3.4.22.52]
  113112425: calpain-1 catalytic subunit-like [K01367; EC 3.4.22.52]
  113117053: calpain-1 catalytic subunit-like [K01367; EC 3.4.22.52]
  113062246: peptide-N(4)-(N-acetyl-beta- glucosaminyl)asparagine amidase isoform X1 [K01456; EC 3.5.1.52]
  113120093: peptide-N(4)-(N-acetyl-beta- glucosaminyl)asparagine amidase-like [K01456; EC 3.5.1.52]
  baxb (113045944): apoptosis regulator BAX-like [K02159]
  113045952: apoptosis regulator BAX-like [K02159]
  113047019: apoptosis regulator BAX-like [K02159]
  113047208: apoptosis regulator BAX-like [K02159]
  113047209: apoptosis regulator BAX-like [K02159]
  113051791: apoptosis regulator BAX-like [K02159]
  bax (113097183): apoptosis regulator BAX isoform X1 [K02159]
  zgc:153993 (113106509): apoptosis regulator BAX-like [K02159]
  skp1 (113038245): S-phase kinase-associated protein 1 [K03094]
  113063834: S-phase kinase-associated protein 1 [K03094]
  113049036: TNF receptor-associated factor 2-like [K03173; EC 2.3.2.27]
  113049861: TNF receptor-associated factor 2-like isoform X1 [K03173; EC 2.3.2.27]
  113068008: TNF receptor-associated factor 2-like [K03173; EC 2.3.2.27]
  113073269: TNF receptor-associated factor 2-like isoform X1 [K03173; EC 2.3.2.27]
  113073664: TNF receptor-associated factor 2-like isoform X1 [K03173; EC 2.3.2.27]
  113074058: TNF receptor-associated factor 2-like [K03173; EC 2.3.2.27]
  traf2b (113083521): TNF receptor-associated factor 2 isoform X1 [K03173; EC 2.3.2.27]
  113044026: heat shock 70 kDa protein-like [K03283]
  113046943: heat shock 70 kDa protein-like [K03283]
  113046944: heat shock 70 kDa protein-like [K03283]
  113046945: heat shock 70 kDa protein [K03283]
  113047258: heat shock 70 kDa protein-like [K03283]
  113047268: heat shock 70 kDa protein-like [K03283]
  hspa8b (113058379): heat shock cognate 71 kDa protein [K03283]
  113074643: heat shock cognate 71 kDa protein-like [K03283]
  113093942: heat shock 70 kDa protein 1-like [K03283]
  113107563: heat shock 70 kDa protein 1-like [K03283]
  113107614: heat shock 70 kDa protein 1-like [K03283]
  hspa8 (113109905): heat shock cognate 71 kDa protein [K03283]
  hsc70 (113114922): heat shock cognate 71 kDa protein-like [K03283]
  cul1b (113042267): cullin-1-like [K03347]
  113045352: cullin-1-like [K03347]
  113066021: cullin-1-like [K03347]
  113079947: cullin-1-like [K03347]
  cul1a (113113200): cullin-1 [K03347]
  113039948: calpain-2 catalytic subunit-like [K03853; EC 3.4.22.53]
  113039949: calpain-2 catalytic subunit-like [K03853; EC 3.4.22.53]
  113039950: calpain-2 catalytic subunit-like [K03853; EC 3.4.22.53]
  113039951: calpain-2 catalytic subunit-like [K03853; EC 3.4.22.53]
  113065066: calpain-2 catalytic subunit-like [K03853; EC 3.4.22.53]
  113065067: calpain-2 catalytic subunit-like [K03853; EC 3.4.22.53]
  113065139: calpain-2 catalytic subunit-like [K03853; EC 3.4.22.53]
  113065999: calpain-2 catalytic subunit-like isoform X1 [K03853; EC 3.4.22.53]
  113092354: calpain-2 catalytic subunit-like [K03853; EC 3.4.22.53]
  113112426: calpain-2 catalytic subunit-like [K03853; EC 3.4.22.53]
  rbx1 (113046818): E3 ubiquitin-protein ligase RBX1 [K03868; EC 2.3.2.32]
  113047604: RING-box protein 1-like [K03868; EC 2.3.2.32]
  113068516: heat shock protein HSP 90-alpha [K04079]
  113068517: heat shock protein HSP 90-alpha 1-like isoform X1 [K04079]
  113068541: heat shock protein HSP 90-beta isoform X1 [K04079]
  113068555: heat shock protein HSP 90-beta-like [K04079]
  113081520: heat shock protein HSP 90-alpha [K04079]
  113081521: heat shock protein HSP 90-alpha 1-like isoform X1 [K04079]
  hsp90aa1.2 (113094107): heat shock protein HSP 90-alpha [K04079]
  113094108: heat shock protein HSP 90-alpha 1 isoform X1 [K04079]
  hsp90ab1 (113120568): heat shock protein HSP 90-beta-like [K04079]
  113044626: cyclic AMP-dependent transcription factor ATF-4 [K04374]
  113046737: cyclic AMP-dependent transcription factor ATF-4 [K04374]
  113089994: cyclic AMP-dependent transcription factor ATF-4 [K04374]
  atf4 (113095179): cyclic AMP-dependent transcription factor ATF-4 [K04374]
  113037674: mitogen-activated protein kinase kinase kinase 5-like [K04426; EC 2.7.11.25]
  113063497: mitogen-activated protein kinase kinase kinase 5-like isoform X1 [K04426; EC 2.7.11.25]
  113115999: mitogen-activated protein kinase kinase kinase 5-like [K04426; EC 2.7.11.25]
  113064198: dual specificity mitogen-activated protein kinase kinase 7-like isoform X1 [K04431; EC 2.7.12.2]
  113079021: dual specificity mitogen-activated protein kinase kinase 7-like isoform X1 [K04431; EC 2.7.12.2]
  113098179: dual specificity mitogen-activated protein kinase kinase 7-like isoform X1 [K04431; EC 2.7.12.2]
  113038415: mitogen-activated protein kinase 9-like isoform X1 [K04440; EC 2.7.11.24]
  113038881: mitogen-activated protein kinase 10-like isoform X1 [K04440; EC 2.7.11.24]
  mapk8b (113056448): mitogen-activated protein kinase 8 isoform X1 [K04440; EC 2.7.11.24]
  mapk8a (113056870): mitogen-activated protein kinase 8B isoform X1 [K04440; EC 2.7.11.24]
  113064006: mitogen-activated protein kinase 9-like isoform X1 [K04440; EC 2.7.11.24]
  mapk10 (113064388): mitogen-activated protein kinase 10 isoform X1 [K04440; EC 2.7.11.24]
  113112062: mitogen-activated protein kinase 8-like isoform X1 [K04440; EC 2.7.11.24]
  113112557: mitogen-activated protein kinase 8B isoform X1 [K04440; EC 2.7.11.24]
  ddit3 (113050182): DNA damage-inducible transcript 3 [K04452]
  113102263: DNA damage-inducible transcript 3 [K04452]
  113102985: DNA damage-inducible transcript 3 [K04452]
  113059280: ubiquilin-4-like [K04523]
  113115708: ubiquilin-4-like [K04523]
  113041607: ubiquitin-conjugating enzyme E2 J2-like [K04554; EC 2.3.2.23]
  ube2j2 (113065688): ubiquitin-conjugating enzyme E2 J2 isoform X1 [K04554; EC 2.3.2.23]
  113071132: LOW QUALITY PROTEIN: ubiquitin-conjugating enzyme E2 J2-like [K04554; EC 2.3.2.23]
  113050884: ubiquitin-conjugating enzyme E2 G2-like [K04555; EC 2.3.2.23]
  ube2g2 (113092092): ubiquitin-conjugating enzyme E2 G2 isoform X1 [K04555; EC 2.3.2.23]
  prkn (113057245): E3 ubiquitin-protein ligase parkin isoform X1 [K04556; EC 2.3.2.31]
  113091080: neutral alpha-glucosidase AB-like [K05546; EC 3.2.1.207]
  ganaba (113094232): neutral alpha-glucosidase AB-like [K05546; EC 3.2.1.207]
  113114076: neutral alpha-glucosidase AB-like [K05546; EC 3.2.1.207]
  113041580: transcription factor NF-E2 45 kDa subunit-like [K05638]
  113050832: nuclear factor erythroid 2-related factor 2-like [K05638]
  113053557: nuclear factor erythroid 2-related factor 2-like isoform X1 [K05638]
  113065741: transcription factor NF-E2 45 kDa subunit-like [K05638]
  113092768: transcription factor NF-E2 45 kDa subunit-like [K05638]
  113109092: nuclear factor erythroid 2-related factor 2-like isoform X1 [K05638]
  ube2d1b (113056362): ubiquitin-conjugating enzyme E2 D4-like [K06689; EC 2.3.2.23]
  ube2d3 (113057102): ubiquitin-conjugating enzyme E2 D2-like isoform X1 [K06689; EC 2.3.2.23]
  ube2d2l (113057634): ubiquitin-conjugating enzyme E2 D2-like [K06689; EC 2.3.2.23]
  113057689: ubiquitin-conjugating enzyme E2 D2 [K06689; EC 2.3.2.23]
  113070994: ubiquitin-conjugating enzyme E2 D4 [K06689; EC 2.3.2.23]
  113094571: ubiquitin-conjugating enzyme E2 D4-like [K06689; EC 2.3.2.23]
  ube2d4 (113107299): ubiquitin-conjugating enzyme E2 D4 [K06689; EC 2.3.2.23]
  113111944: ubiquitin-conjugating enzyme E2 D4-like isoform X1 [K06689; EC 2.3.2.23]
  113112815: ubiquitin-conjugating enzyme E2 D2-like isoform X1 [K06689; EC 2.3.2.23]
  ube2d2 (113113738): ubiquitin-conjugating enzyme E2 D2 [K06689; EC 2.3.2.23]
  113113868: ubiquitin-conjugating enzyme E2 D2-like isoform X1 [K06689; EC 2.3.2.23]
  ube2d1a (113117198): ubiquitin-conjugating enzyme E2 D4-like [K06689; EC 2.3.2.23]
  113054518: dolichyl-diphosphooligosaccharide--protein glycosyltransferase subunit STT3A-like [K07151; EC 2.4.99.18]
  113059207: LOW QUALITY PROTEIN: dolichyl-diphosphooligosaccharide--protein glycosyltransferase subunit STT3B-like [K07151; EC 2.4.99.18]
  113062611: dolichyl-diphosphooligosaccharide--protein glycosyltransferase subunit STT3B-like [K07151; EC 2.4.99.18]
  stt3a (113110027): dolichyl-diphosphooligosaccharide--protein glycosyltransferase subunit STT3A [K07151; EC 2.4.99.18]
  stt3b (113115945): dolichyl-diphosphooligosaccharide--protein glycosyltransferase subunit STT3B-like [K07151; EC 2.4.99.18]
  sec61g (113042265): protein transport protein Sec61 subunit gamma [K07342]
  113066025: protein transport protein Sec61 subunit gamma [K07342]
  113042393: membrane-bound transcription factor site-2 protease-like [K07765; EC 3.4.24.85]
  113066185: membrane-bound transcription factor site-2 protease-like [K07765; EC 3.4.24.85]
  113063788: GTP-binding protein SAR1b [K07953; EC 3.6.5.-]
  113074864: GTP-binding protein SAR1b-like [K07953; EC 3.6.5.-]
  113096132: GTP-binding protein SAR1b-like [K07953; EC 3.6.5.-]
  sar1aa (113111407): GTP-binding protein SAR1b-like [K07953; EC 3.6.5.-]
  113113430: calnexin-like [K08054]
  113113486: calnexin-like isoform X1 [K08054]
  pdia3 (113043347): protein disulfide-isomerase A3 [K08056; EC 5.3.4.1]
  113059169: protein disulfide-isomerase A3-like [K08056; EC 5.3.4.1]
  113059830: protein disulfide-isomerase A3-like [K08056; EC 5.3.4.1]
  113066935: protein disulfide-isomerase A3-like [K08056; EC 5.3.4.1]
  113090782: protein disulfide-isomerase A3-like [K08056; EC 5.3.4.1]
  pdia7 (113116094): protein disulfide-isomerase A3-like [K08056; EC 5.3.4.1]
  pdia8 (113119508): protein disulfide-isomerase A3-like [K08056; EC 5.3.4.1]
  113070216: membrane-bound transcription factor site-1 protease [K08653; EC 3.4.21.112]
  mbtps1 (113118429): membrane-bound transcription factor site-1 protease-like [K08653; EC 3.4.21.112]
  113044526: serine\/threonine-protein kinase\/endoribonuclease IRE1-like [K08852; EC 2.7.11.1, 3.1.26.-]
  ern1 (113047104): serine\/threonine-protein kinase\/endoribonuclease IRE1-like [K08852; EC 2.7.11.1, 3.1.26.-]
  113050786: serine/threonine-protein kinase/endoribonuclease ire-1-like [K08852; EC 2.7.11.1, 3.1.26.-]
  113053343: serine\/threonine-protein kinase\/endoribonuclease IRE1-like [K08852; EC 2.7.11.1, 3.1.26.-]
  ern2 (113094007): serine\/threonine-protein kinase\/endoribonuclease IRE1-like [K08852; EC 2.7.11.1, 3.1.26.-]
  113057055: eukaryotic translation initiation factor 2-alpha kinase 3-like [K08860; EC 2.7.11.1]
  113112896: eukaryotic translation initiation factor 2-alpha kinase 3-like [K08860; EC 2.7.11.1]
  113119112: cyclic AMP-dependent transcription factor ATF-6 beta [K09049]
  113116634: protein transport protein Sec61 subunit beta-like [K09481]
  hyou1 (113109900): hypoxia up-regulated protein 1 [K09486]
  113057964: endoplasmin-like [K09487]
  hspa5 (113070134): endoplasmic reticulum chaperone BiP [K09490; EC 5.6.1.10]
  113070900: endoplasmic reticulum chaperone BiP-like [K09490; EC 5.6.1.10]
  113070916: endoplasmic reticulum chaperone BiP-like [K09490; EC 5.6.1.10]
  113071253: endoplasmic reticulum chaperone BiP-like [K09490; EC 5.6.1.10]
  113071261: endoplasmic reticulum chaperone BiP-like [K09490; EC 5.6.1.10]
  113087172: endoplasmic reticulum chaperone BiP-like [K09490; EC 5.6.1.10]
  113087204: endoplasmic reticulum chaperone BiP-like [K09490; EC 5.6.1.10]
  dnaja2a (113051691): dnaJ homolog subfamily A member 2 [K09503]
  113079201: dnaJ homolog subfamily A member 2-like [K09503]
  113100340: dnaJ homolog subfamily A member 2-like [K09503]
  113106180: dnaJ homolog subfamily A member 2-like [K09503]
  dnaja2b (113118149): dnaJ homolog subfamily A member 2-like [K09503]
  113053759: dnaJ homolog subfamily B member 1-like [K09507]
  dnajc1 (113045860): DnaJ homolog subfamily C member 1 [K09521]
  113051033: dnaJ homolog subfamily C member 5-like isoform X1 [K09525]
  cryaa (113044367): crystallin, alpha A [K09541]
  113058390: crystallin, alpha A [K09541]
  cryabb (113049801): alpha-crystallin B chain-like [K09542]
  113058989: alpha-crystallin B chain-like [K09542]
  113082027: alpha-crystallin B chain-like [K09542]
  hspb6 (113114933): alpha-crystallin B chain-like [K09542]
  cryaba (113115546): alpha-crystallin B chain-like [K09542]
  bag2 (113057374): BCL2-associated athanogene 2 [K09556]
  stub1 (113042012): STIP1 homology and U box-containing protein 1-like [K09561; EC 2.3.2.27]
  113092681: STIP1 homology and U box-containing protein 1-like [K09561; EC 2.3.2.27]
  hspbp1 (113050861): hsp70-interacting protein [K09562]
  p4hb (113050684): protein disulfide-isomerase [K09580; EC 5.3.4.1]
  113098347: protein disulfide-isomerase-like isoform X1 [K09580; EC 5.3.4.1]
  pdia4 (113042270): protein disulfide-isomerase A4-like [K09582; EC 5.3.4.1]
  113066020: protein disulfide-isomerase A4-like [K09582; EC 5.3.4.1]
  113062826: protein disulfide-isomerase A6-like [K09584; EC 5.3.4.1]
  pdia6 (113120784): LOW QUALITY PROTEIN: protein disulfide-isomerase A6-like [K09584; EC 5.3.4.1]
  113055457: F-box only protein 2-like [K10099]
  113055519: F-box only protein 2-like [K10099]
  113110865: F-box only protein 2-like [K10099]
  113041155: F-box only protein 6-like isoform X1 [K10100]
  113071079: F-box only protein 44-like [K10100]
  113094745: F-box only protein 44-like [K10100]
  113106354: F-box only protein 6-like isoform X1 [K10100]
  113106521: uncharacterized protein LOC113106521 isoform X1 [K10100]
  113106636: uncharacterized protein LOC113106636 [K10100]
  113038701: ubiquitin-conjugating enzyme E2 G1-like [K10575; EC 2.3.2.23]
  ube2g1a (113049442): ubiquitin-conjugating enzyme E2 G1 isoform X1 [K10575; EC 2.3.2.23]
  113064330: ubiquitin-conjugating enzyme E2 G1-like [K10575; EC 2.3.2.23]
  113070007: ubiquitin-conjugating enzyme E2 G1-like [K10575; EC 2.3.2.23]
  113074791: ubiquitin-conjugating enzyme E2 G1-like isoform X1 [K10575; EC 2.3.2.23]
  113037666: ubiquitin-conjugating enzyme E2 J1-like isoform X1 [K10578; EC 2.3.2.23]
  113063494: ubiquitin-conjugating enzyme E2 J1-like [K10578; EC 2.3.2.23]
  ube4b (113041476): ubiquitin conjugation factor E4 B-like isoform X1 [K10597; EC 2.3.2.27]
  113065441: ubiquitin conjugation factor E4 B-like isoform X1 [K10597; EC 2.3.2.27]
  113065538: ubiquitin conjugation factor E4 B-like isoform X1 [K10597; EC 2.3.2.27]
  113057807: E3 ubiquitin-protein ligase synoviolin [K10601; EC 2.3.2.27]
  113058064: E3 ubiquitin-protein ligase synoviolin-like [K10601; EC 2.3.2.27]
  113114254: E3 ubiquitin-protein ligase synoviolin-like [K10601; EC 2.3.2.27]
  113043636: E3 ubiquitin-protein ligase AMFR-like isoform X1 [K10636; EC 2.3.2.36]
  113067267: E3 ubiquitin-protein ligase AMFR-like isoform X1 [K10636; EC 2.3.2.36]
  113045737: E3 ubiquitin-protein ligase MARCH6 isoform X1 [K10661; EC 2.3.2.27]
  113117826: E3 ubiquitin-protein ligase MARCH6-like [K10661; EC 2.3.2.27]
  113062615: E3 ubiquitin-protein ligase RNF5-like [K10666; EC 2.3.2.27]
  rnf185 (113070520): E3 ubiquitin-protein ligase RNF185 isoform X1 [K10666; EC 2.3.2.27]
  113119836: E3 ubiquitin-protein ligase RNF5-like [K10666; EC 2.3.2.27]
  113119904: E3 ubiquitin-protein ligase RNF5-like [K10666; EC 2.3.2.27]
  113076487: UV excision repair protein RAD23 homolog B-like [K10839]
  rad23b (113080777): UV excision repair protein RAD23 homolog B [K10839]
  113050376: protein transport protein Sec61 subunit alpha-like 1 [K10956]
  sec61a1b (113095807): protein transport protein Sec61 subunit alpha-like 1 [K10956]
  ero1b (113110624): ERO1-like protein beta [K10976; EC 1.8.4.-]
  113045129: UDP-glucose:glycoprotein glucosyltransferase 1-like [K11718; EC 2.4.1.-]
  113075247: LOW QUALITY PROTEIN: UDP-glucose:glycoprotein glucosyltransferase 1-like [K11718; EC 2.4.1.-]
  uggt2 (113108677): UDP-glucose:glycoprotein glucosyltransferase 2-like isoform X1 [K11718; EC 2.4.1.-]
  113120025: UDP-glucose:glycoprotein glucosyltransferase 1-like isoform X1 [K11718; EC 2.4.1.-]
  atxn3 (113060410): ataxin-3-like [K11863; EC 3.4.22.-]
  113116925: ataxin-3-like [K11863; EC 3.4.22.-]
  sec62 (113045489): translocation protein SEC62-like isoform X1 [K12275]
  113054979: dolichyl-diphosphooligosaccharide--protein glycosyltransferase subunit 2-like isoform X1 [K12667]
  113079324: dolichyl-diphosphooligosaccharide--protein glycosyltransferase subunit dad1-like [K12668]
  113042684: translocon-associated protein subunit alpha-like isoform X1 [K13249]
  ssr1 (113068740): translocon-associated protein subunit alpha-like isoform X1 [K13249]
  vcp (113049151): transitional endoplasmic reticulum ATPase [K13525]
  113050430: transitional endoplasmic reticulum ATPase-like [K13525]
  113078142: transitional endoplasmic reticulum ATPase-like [K13525]
  txndc5 (113042186): thioredoxin domain-containing protein 5 [K13984; EC 5.3.4.1]
  113066120: thioredoxin domain-containing protein 5-like isoform X1 [K13984; EC 5.3.4.1]
  113081598: derlin-2-like [K13989]
  113107670: derlin-2-like [K13989]
  ckap4 (113066538): cytoskeleton-associated protein 4 [K13999]
  113075398: nucleotide exchange factor SIL1-like [K14001]
  113078522: nucleotide exchange factor SIL1-like [K14001]
  113114129: nucleotide exchange factor SIL1-like [K14001]
  sec13 (113065095): protein SEC13 homolog [K14004]
  113070588: protein SEC13 homolog [K14004]
  113060841: protein transport protein Sec23A-like [K14006]
  113055979: protein transport protein Sec24C-like isoform X1 [K14007]
  erlec1 (113056766): endoplasmic reticulum lectin 1 [K14008]
  113074150: B-cell receptor-associated protein 31-like [K14009]
  bcap31 (113107002): B-cell receptor-associated protein 31-like [K14009]
  113066079: translocating chain-associated membrane protein 1-like 1 [K14010]
  113055989: nuclear protein localization protein 4 homolog [K14015]
  113056025: nuclear protein localization protein 4 homolog [K14015]
  113111653: nuclear protein localization protein 4 homolog [K14015]
  ufd1l (113052714): ubiquitin recognition factor in ER-associated degradation protein 1 [K14016]
  113052757: ubiquitin recognition factor in ER-associated degradation protein 1 [K14016]
  wfs1a (113044295): wolfamin [K14020]
  wfs1b (113113460): wolfamin [K14020]
  113062906: protein sel-1 homolog 1-like isoform X1 [K14026]
  herpud1 (113118330): homocysteine-responsive endoplasmic reticulum-resident ubiquitin-like domain member 1 protein isoform X1 [K14027]
  113044156: tumor suppressor candidate 3-like [K19478]
  113106143: tumor suppressor candidate 3-like [K19478]
  113106151: tumor suppressor candidate 3 [K19478]
  113113389: magnesium transporter protein 1-like [K19478]
  magt1 (113113395): magnesium transporter protein 1 [K19478]
  man1b1a (113038798): endoplasmic reticulum mannosyl-oligosaccharide 1,2-alpha-mannosidase-like [K23741; EC 3.2.1.209]
  man1b1b (113049299): endoplasmic reticulum mannosyl-oligosaccharide 1,2-alpha-mannosidase-like [K23741; EC 3.2.1.209]
  113064119: endoplasmic reticulum mannosyl-oligosaccharide 1,2-alpha-mannosidase-like [K23741; EC 3.2.1.209]
  113074139: endoplasmic reticulum mannosyl-oligosaccharide 1,2-alpha-mannosidase-like [K23741; EC 3.2.1.209]
  113092570: UBX domain-containing protein 2A-like isoform X1 [K24349]
  ubxn8 (113109520): UBX domain-containing protein 8 [K24351]
  ostc (113074287): oligosaccharyltransferase complex subunit OSTC [K26501]
  113066525: transmembrane protein 258 [K26502]
  113080821: transmembrane protein 258 [K26502]
  113059100: keratinocyte-associated protein 2-like [K28202]
  krtcap2 (113116480): keratinocyte-associated protein 2-like [K28202]
